Organism: Exophiala mesophila. Proteins placed by automatic annotation (unreviewed entries).

Sub-pathway: L-leucine from 3-methyl-2-oxobutanoate
Step 2 of 4: 3-isopropylmalate dehydratase (EC 4.2.1.33). Genes: PV10_06911 (A0A0D1ZRZ6)
  (2R,3S)-3-isopropylmalate = (2S)-2-isopropylmalate [RHEA:32287]
Step 3 of 4: 3-isopropylmalate dehydrogenase (EC 1.1.1.85). Genes: PV10_00413 (A0A0D1X476), PV10_08632 (A0A0D1ZQJ9)
  (2R,3S)-3-isopropylmalate + NAD(+) = 4-methyl-2-oxopentanoate + CO2 + NADH [RHEA:32271]

Pathway: L-leucine biosynthesis (amino-acid biosynthesis) in Exophiala mesophila.
